# Huntington disease - Bubalus kerabau (carabao)
KEGG pathway bke05016
Organism: Bubalus kerabau (carabao) (Eukaryotes > Animals > Mammals > Artiodactyla)
Projected from a reference pathway through KEGG orthologs, so not all of it need apply to this organism.
Only part of this genome's gene assignments is listed here.
Class: Human Diseases > Neurodegenerative disease

Huntington disease (HD) is an autosomal-dominant neurodegenerative disorder that primarily affects medium spiny striatal neurons (MSN). The symptoms are choreiform, involuntary movements, personality changes and dementia. HD is caused by a CAG repeat expansion in the IT15 gene, which results in a long stretch of polyglutamine (polyQ) close to the amino-terminus of the HD protein huntingtin (Htt). Mutant Htt (mHtt) has effects both in the cytoplasm and in the nucleus. Full-length huntingtin is cleaved by proteases in the cytoplasm, leading to the formation of cytoplasmic and neuritic aggregates. mHtt also alters vesicular transport and recycling, causes cytosolic and mitochondrial Ca2+  overload, triggers endoplasmic reticulum stress through proteasomal dysfunction, and impairs autophagy function, increasing neuronal death susceptibility. N-terminal fragments containing the polyQ strech translocate to the nucleus where they impair transcription and induce neuronal death.

Interactions and regulation (reference wiring, genes placed by orthology):
The complex of RCOR1 + SIN3A + HDAC2/HDAC1 represses expression of BDNF.
HTT has lost its interaction with the complex of CLTB/CLTC + AP2A1 group (AP2A1, AP2A2, AP2B1, AP2M1, AP2S1, 129659402 [AP2M1]).
HTT activates MAPK8/MAPK9/MAPK10.
MAPK8/MAPK9/MAPK10 inhibits KIF5B group (KIF5B, KIF5C, KIF5A, KLC3, KLC1, KLC4, KLC2) by phosphorylation.
CASP8 activates CASP3.
The complex of CREB1 group (CREB1, CREB3L1, CREB3L3, CREB3, CREB3L4, CREB3L2, CREB5) + HTT + TAF4/TAF4B has lost its interaction with PPARGC1A.
PPARGC1A has lost its interaction with NRF1, SOD1, SOD2 and GPX2 group (GPX2, GPX8, GPX1, GPX3, GPX6, 129645649 [gpx]).
HTT inhibits STX1A.
STX1A inhibits CACNA1B.
HTT induces expression of BAX and BBC3.
L-Glutamate activates GRM5, GRIN1 and GRIA1 group (GRIA1, GRIA2, GRIA3, GRIA4).
GRM5 activates 129650163 [GNAQ].
129650163 [GNAQ] activates PLCB2 group (PLCB2, PLCB1, PLCB4, PLCB3).
PLCB2 group activates D-myo-Inositol 1,4,5-trisphosphate.
D-myo-Inositol 1,4,5-trisphosphate activates ITPR1.
DLG4 activates GRIN1.
Calcium cation activates TGM2.
HTT activates ITPR1.
HTT inhibits SDHA group (SDHA, SDHB, SDHC, SDHD) and 129631083 [UQCRFS1] group (129631083 [UQCRFS1], 129626485 [CYC1], 129635175 [QCR1], 129647116 [QCR6], 129629634 [QCR9], 129632023 [QCR10]).
HTT indirectly inhibits KCNJ10.
The complex of ERN1 + TRAF2 activates MAP3K5.
MAP3K5 activates MAP2K7.
MAP2K7 activates MAPK8/MAPK9/MAPK10 by phosphorylation.
HTT activates MAP3K10.
HTT inhibits the complex of PSMA6 group (PSMA6, PSMA2, PSMA4, PSMA7, PSMA8, PSMA5, PSMA1, PSMA3, PSMB6, PSMB7, PSMB3, PSMB2, PSMB5, PSMB1, PSMB4, 129627202 [PSMA6], 129620720 [PSMA2], 129628321 [PSMA5], 129642122 [PSMB6]) + PSMC2 group (PSMC2, PSMC1, PSMC6, PSMC3, PSMD2, PSMD1, PSMD3, PSMD12, PSMD11, PSMD6, PSMD7, PSMD13, PSMD4, PSMD8, ADRM1).
MAP3K10 activates MAP2K7 by phosphorylation.
APAF1 activates CASP9.
CASP9 activates CASP3.
MTOR inhibits the complex of ULK1/ULK2 + ATG13 + RB1CC1 + ATG101 by phosphorylation.
HTT inhibits BECN1/BECN2.
ATG2B/ATG2A binds WIPI2/WIPI1.
RB1CC1 activates the complex of BECN1/BECN2 + PIK3R4 + NRBF2 + PIK3C3 + ATG14 by phosphorylation.
The complex of BECN1/BECN2 + PIK3R4 + NRBF2 + PIK3C3 + ATG14 activates 1-Phosphatidyl-1D-myo-inositol 3-phosphate.
1-Phosphatidyl-1D-myo-inositol 3-phosphate activates WIPI2/WIPI1.

Genes:
SDHA (129633301): succinate dehydrogenase (ubiquinone) flavoprotein subunit [K00234; EC 1.3.5.1]
SDHB (129647137): succinate dehydrogenase (ubiquinone) iron-sulfur subunit [K00235; EC 1.3.5.1]
SDHC (129656620): succinate dehydrogenase (ubiquinone) cytochrome b560 subunit [K00236]
SDHD (129628536): succinate dehydrogenase (ubiquinone) membrane anchor subunit [K00237]
129631083: cytochrome b-c1 complex subunit Rieske, mitochondrial [K00411; EC 7.1.1.8]
129626485: ubiquinol-cytochrome c reductase cytochrome c1 subunit [K00413]
129635175: ubiquinol-cytochrome c reductase core subunit 1 [K00414]
129647116: cytochrome b-c1 complex subunit 6, mitochondrial [K00416]
129629634: ubiquinol-cytochrome c reductase subunit 9 [K00419]
129632023: ubiquinol-cytochrome c reductase subunit 10 [K00420]
GPX2 (129621673): glutathione peroxidase [K00432; EC 1.11.1.9]
GPX8 (129632786): glutathione peroxidase [K00432; EC 1.11.1.9]
GPX1 (129635363): glutathione peroxidase [K00432; EC 1.11.1.9]
GPX3 (129635750): glutathione peroxidase [K00432; EC 1.11.1.9]
GPX6 (129645648): glutathione peroxidase [K00432; EC 1.11.1.9]
129645649: glutathione peroxidase [K00432; EC 1.11.1.9]
PIK3C3 (129636129): phosphatidylinositol 3-kinase [K00914; EC 2.7.1.137]
APAF1 (129649230): apoptotic protease-activating factor [K02084]
ATP5PB (129654966): F-type H+-transporting ATPase subunit b [K02127]
ATP5MC3 (129646260): F-type H+-transporting ATPase subunit c [K02128]
ATP5MC1 (129649104): F-type H+-transporting ATPase subunit c [K02128]
ATP5MC2 (129654855): F-type H+-transporting ATPase subunit c [K02128]
ATP5F1A (129635771): F-type H+-transporting ATPase subunit alpha [K02132]
ATP5F1B (129650027): F-type H+-transporting ATPase subunit beta [K02133; EC 7.1.2.2]
ATP5F1D (129631851): F-type H+-transporting ATPase subunit delta [K02134]
129659955: F-type H+-transporting ATPase subunit delta [K02134]
ATP5F1C (129625345): F-type H+-transporting ATPase subunit gamma [K02136]
ATP5PO (129643309): F-type H+-transporting ATPase subunit O [K02137]
129646278: F-type H+-transporting ATPase subunit d [K02138]
ATP5PD (129648621): F-type H+-transporting ATPase subunit d [K02138]
BAX (129632171): apoptosis regulator BAX [K02159]
CASP3 (129643179): caspase 3 [K02187; EC 3.4.22.56]
129633791: cytochrome c oxidase subunit 5a [K02264]
129622762: cytochrome c oxidase subunit 5B, mitochondrial isoform X1 [K02265]
129631470: cytochrome c oxidase subunit 6B1 [K02267]
129641445: cytochrome c oxidase subunit 7A2, mitochondrial-like [K02270]
129650697: cytochrome c oxidase subunit 7A2, mitochondrial-like [K02270]
129633235: cytochrome c oxidase subunit 7B, mitochondrial-like [K02271]
129658785: cytochrome c oxidase subunit 7B, mitochondrial-like [K02271]
PSMA1 (129628917): 20S proteasome subunit alpha 6 [K02725; EC 3.4.25.1]
129620720: 20S proteasome subunit alpha 2 [K02726; EC 3.4.25.1]
PSMA2 (129659406): 20S proteasome subunit alpha 2 [K02726; EC 3.4.25.1]
PSMA3 (129621596): 20S proteasome subunit alpha 7 [K02727; EC 3.4.25.1]
PSMA4 (129633682): 20S proteasome subunit alpha 3 [K02728; EC 3.4.25.1]
129628321: 20S proteasome subunit alpha 5 [K02729; EC 3.4.25.1]
PSMA5 (129655013): 20S proteasome subunit alpha 5 [K02729; EC 3.4.25.1]
129627202: 20S proteasome subunit alpha 1 [K02730; EC 3.4.25.1]
PSMA6 (129633644): 20S proteasome subunit alpha 1 [K02730; EC 3.4.25.1]
PSMA7 (129625755): 20S proteasome subunit alpha 4 [K02731; EC 3.4.25.1]
PSMA8 (129636249): 20S proteasome subunit alpha 4 [K02731; EC 3.4.25.1]
PSMB1 (129620263): 20S proteasome subunit beta 6 [K02732; EC 3.4.25.1]
PSMB2 (129655704): 20S proteasome subunit beta 4 [K02734; EC 3.4.25.1]
PSMB3 (129649058): 20S proteasome subunit beta 3 [K02735; EC 3.4.25.1]
PSMB4 (129654743): 20S proteasome subunit beta 7 [K02736; EC 3.4.25.1]
PSMB5 (129621068): 20S proteasome subunit beta 5 [K02737; EC 3.4.25.1]
129642122: 20S proteasome subunit beta 1 [K02738; EC 3.4.25.1]
PSMB6 (129651333): 20S proteasome subunit beta 1 [K02738; EC 3.4.25.1]
PSMB7 (129623537): 20S proteasome subunit beta 2 [K02739; EC 3.4.25.1]
POLR2A (129649345): DNA-directed RNA polymerase II subunit RPB1 [K03006; EC 2.7.7.6]
POLR2L (129652188): DNA-directed RNA polymerases I, II, and III subunit RPABC5 [K03007]
POLR2J (129637995): DNA-directed RNA polymerase II subunit RPB11 [K03008]
POLR2K (129627023): DNA-directed RNA polymerases I, II, and III subunit RPABC4 [K03009]
POLR2B (129657904): DNA-directed RNA polymerase II subunit RPB2 [K03010; EC 2.7.7.6]
POLR2C (129632364): DNA-directed RNA polymerase II subunit RPB3 [K03011]
POLR2D (129646132): DNA-directed RNA polymerase II subunit RPB4 [K03012]
POLR2E (129631761): DNA-directed RNA polymerases I, II, and III subunit RPABC1 [K03013]
POLR2G (129652411): DNA-directed RNA polymerase II subunit RPB7 [K03015]
POLR2H (129643786): DNA-directed RNA polymerases I, II, and III subunit RPABC3 [K03016]
PSMD2 (129643790): 26S proteasome regulatory subunit N1 [K03028]
PSMD4 (129654750): 26S proteasome regulatory subunit N10 [K03029]
PSMD8 (129632568): 26S proteasome regulatory subunit N12 [K03031]
PSMD1 (129646861): 26S proteasome regulatory subunit N2 [K03032]
PSMD3 (129649028): 26S proteasome regulatory subunit N3 [K03033]
PSMD12 (129648809): 26S proteasome regulatory subunit N5 [K03035]
PSMD11 (129649618): 26S proteasome regulatory subunit N6 [K03036]
PSMD6 (129635555): 26S proteasome regulatory subunit N7 [K03037]
PSMD7 (129632406): 26S proteasome regulatory subunit N8 [K03038]
PSMD13 (129652157): 26S proteasome regulatory subunit N9 [K03039]
PSMC2 (129659098): 26S proteasome regulatory subunit T1 [K03061]
PSMC1 (129621910): 26S proteasome regulatory subunit T2 [K03062]
PSMC6 (129620891): 26S proteasome regulatory subunit T4 [K03064]
PSMC3 (129627656): 26S proteasome regulatory subunit T5 [K03065]
TBPL1 (129620036): transcription initiation factor TFIID TATA-box-binding protein [K03120]
TBP (129620266): transcription initiation factor TFIID TATA-box-binding protein [K03120]
TBPL2 (129621562): transcription initiation factor TFIID TATA-box-binding protein [K03120]
129623164: transcription initiation factor TFIID TATA-box-binding protein [K03120]
TAF4 (129625756): transcription initiation factor TFIID subunit 4 [K03129]
TAF4B (129636248): transcription initiation factor TFIID subunit 4 [K03129]
TRAF2 (129623754): TNF receptor-associated factor 2 [K03173; EC 2.3.2.27]
NDUFS1 (129646684): NADH dehydrogenase (ubiquinone) Fe-S protein 1 [K03934; EC 7.1.1.2]
NDUFS2 (129656611): NADH dehydrogenase (ubiquinone) Fe-S protein 2 [K03935; EC 7.1.1.2]
NDUFS3 (129627663): NADH dehydrogenase (ubiquinone) Fe-S protein 3 [K03936; EC 7.1.1.2]
129657171: NADH dehydrogenase (ubiquinone) Fe-S protein 4 [K03937]
NDUFS5 (129655649): NADH dehydrogenase (ubiquinone) Fe-S protein 5 [K03938]
NDUFS6 (129632956): NADH dehydrogenase (ubiquinone) Fe-S protein 6 [K03939]
NDUFS8 (129652252): NADH dehydrogenase (ubiquinone) Fe-S protein 8 [K03941; EC 7.1.1.2]
NDUFV1 (129652250): NADH dehydrogenase (ubiquinone) flavoprotein 1 [K03942; EC 7.1.1.2]
129628675: NADH dehydrogenase (ubiquinone) flavoprotein 2 [K03943; EC 7.1.1.2]
NDUFV2 (129635882): NADH dehydrogenase (ubiquinone) flavoprotein 2 [K03943; EC 7.1.1.2]
NDUFA2 (129633711): NADH dehydrogenase (ubiquinone) 1 alpha subcomplex subunit 2 [K03946]
NDUFA5 (129659450): NADH dehydrogenase (ubiquinone) 1 alpha subcomplex subunit 5 [K03949]
NDUFA6 (129641522): NADH dehydrogenase (ubiquinone) 1 alpha subcomplex subunit 6 [K03950]
NDUFA8 (129623507): NADH dehydrogenase (ubiquinone) 1 alpha subcomplex subunit 8 [K03952]
NDUFA9 (129643765): NADH dehydrogenase (ubiquinone) 1 alpha subcomplex subunit 9 [K03953]
NDUFA10 (129655773): NADH dehydrogenase (ubiquinone) 1 alpha subcomplex subunit 10 [K03954]
NDUFAB1 (129638095): NADH dehydrogenase (ubiquinone) 1 alpha/beta subcomplex 1, acyl-carrier protein [K03955]
NDUFB2 (129659583): NADH dehydrogenase (ubiquinone) 1 beta subcomplex subunit 2 [K03958]
NDUFB5 (129643845): NADH dehydrogenase (ubiquinone) 1 beta subcomplex subunit 5 [K03961]
NDUFB7 (129624708): NADH dehydrogenase (ubiquinone) 1 beta subcomplex subunit 7 [K03963]
NDUFB8 (129636785): NADH dehydrogenase (ubiquinone) 1 beta subcomplex subunit 8 [K03964]
NDUFB9 (129626626): NADH dehydrogenase (ubiquinone) 1 beta subcomplex subunit 9 [K03965]
NDUFB10 (129637776): NADH dehydrogenase (ubiquinone) 1 beta subcomplex subunit 10 [K03966]
NDUFC1 (129629896): NADH dehydrogenase (ubiquinone) 1 subunit C1 [K03967]
NDUFC2 (129652622): NADH dehydrogenase (ubiquinone) 1 subunit C2 [K03968]
BDNF (129629252): brain-derived neurotrophic factor [K04355]
CASP8 (129646629): caspase 8 [K04398; EC 3.4.22.61]
CASP9 (129653192): caspase 9 [K04399; EC 3.4.22.62]
MAP3K10 (129630581): mitogen-activated protein kinase kinase kinase 10 [K04418; EC 2.7.11.25]
MAP3K5 (129620053): mitogen-activated protein kinase kinase kinase 5 [K04426; EC 2.7.11.25]
MAP2K7 (129626534): mitogen-activated protein kinase kinase 7 [K04431; EC 2.7.12.2]
MAPK8 (129621619): mitogen-activated protein kinase 8/9/10 (c-Jun N-terminal kinase) [K04440; EC 2.7.11.24]
MAPK9 (129622338): mitogen-activated protein kinase 8/9/10 (c-Jun N-terminal kinase) [K04440; EC 2.7.11.24]
MAPK10 (129658072): mitogen-activated protein kinase 8/9/10 (c-Jun N-terminal kinase) [K04440; EC 2.7.11.24]
CREBBP (129637428): E1A/CREB-binding protein [K04498; EC 2.3.1.48]
EP300 (129641838): E1A/CREB-binding protein [K04498; EC 2.3.1.48]
HTT (129658159): huntingtin [K04533]
STX1A (129637825): syntaxin 1A [K04560]
SOD2 (129620229): superoxide dismutase, Fe-Mn family [K04564; EC 1.15.1.1]
SOD1 (129643336): superoxide dismutase, Cu-Zn family [K04565; EC 1.15.1.1]
GRM5 (129652686): metabotropic glutamate receptor 5 [K04604]
129650163: guanine nucleotide-binding protein G(q) subunit alpha [K04634]
CLTB (129630317): clathrin light chain B [K04645]
CLTC (129649704): clathrin heavy chain [K04646]
SP1 (129654690): transcription factor Sp1 [K04684]
CACNA1B (129623791): voltage-dependent calcium channel N type alpha-1B [K04849]
ITPR1 (129634755): inositol 1,4,5-triphosphate receptor type 1 [K04958]
KCNJ10 (129654570): potassium inwardly-rectifying channel subfamily J member 10 [K05003]
GRIA1 (129636187): glutamate receptor 1 [K05197]
GRIA2 (129629496): glutamate receptor 2 [K05198]
GRIA3 (129639599): glutamate receptor 3 [K05199]
GRIA4 (129628037): glutamate receptor 4 [K05200]
GRIN1 (129623765): glutamate receptor ionotropic, NMDA 1 [K05208]
SLC1A2 (129628344): solute carrier family 1 (glial high affinity glutamate transporter), member 2 [K05613]
SLC1A3 (129633350): solute carrier family 1 (glial high affinity glutamate transporter), member 3 [K05614]
TGM2 (129625932): transglutaminase 2 [K05625; EC 2.3.2.13]
PLCB2 (129621219): phosphatidylinositol phospholipase C, beta [K05858; EC 3.1.4.11]
PLCB1 (129625261): phosphatidylinositol phospholipase C, beta [K05858; EC 3.1.4.11]
PLCB4 (129625265): phosphatidylinositol phospholipase C, beta [K05858; EC 3.1.4.11]
PLCB3 (129652380): phosphatidylinositol phospholipase C, beta [K05858; EC 3.1.4.11]
VDAC1 (129632220): voltage-dependent anion channel protein 1 [K05862]
SLC25A31 (129629577): solute carrier family 25 (mitochondrial adenine nucleotide translocator), member 4/5/6/31 [K05863]
SLC25A6 (129638951): solute carrier family 25 (mitochondrial adenine nucleotide translocator), member 4/5/6/31 [K05863]
SLC25A5 (129639935): solute carrier family 25 (mitochondrial adenine nucleotide translocator), member 4/5/6/31 [K05863]
SLC25A4 (129643171): solute carrier family 25 (mitochondrial adenine nucleotide translocator), member 4/5/6/31 [K05863]
129650245: solute carrier family 25 (mitochondrial adenine nucleotide translocator), member 4/5/6/31 [K05863]
CREB1 (129646699): cyclic AMP-responsive element-binding protein 1 [K05870]
HDAC2 (129619781): histone deacetylase 1/2 [K06067; EC 3.5.1.98]
HDAC1 (129646904): histone deacetylase 1/2 [K06067; EC 3.5.1.98]
ADRM1 (129625749): 26S proteasome regulatory subunit N13 [K06691]
PPARGC1A (129657710): alpha peroxisome proliferator-activated receptor gamma coactivator 1-alpha [K07202]
MTOR (129653055): serine/threonine-protein kinase mTOR [K07203; EC 2.7.11.1]
129629680: tubulin alpha-3 chain [K07374]
129653275: tubulin alpha-1C chain isoform X1 [K07374]
TUBB4B (129623778): tubulin beta [K07375]
TUBB1 (129625019): tubulin beta [K07375]
TUBB4A (129626784): tubulin beta [K07375]
TUBB6 (129635929): tubulin beta [K07375]
TUBB2A (129645377): tubulin beta [K07375]
129645379: tubulin beta [K07375]
TUBB (129645702): tubulin beta [K07375]
129652934: tubulin beta [K07375]
ULK2 (129649213): serine/threonine-protein kinase ULK2 [K08269; EC 2.7.11.1]
ATG13 (129627630): autophagy-related protein 13 [K08331]
PIK3R4 (129644331): phosphoinositide-3-kinase, regulatory subunit 4 [K08333; EC 2.7.11.1]
BECN1 (129648952): beclin [K08334]
BECN2 (129653971): beclin [K08334]
PPARG (129634841): peroxisome proliferator-activated receptor gamma [K08530]
UCP1 (129630035): solute carrier family 25 (mitochondrial uncoupling protein), member 7 [K08769]
ERN1 (129648834): serine/threonine-protein kinase/endoribonuclease IRE1 [K08852; EC 2.7.11.1, 3.1.26.-]
CREB5 (129659281): cyclic AMP-responsive element-binding protein 5 [K09047]
CREB3L1 (129627625): cyclic AMP-responsive element-binding protein 3 [K09048]
CREB3L3 (129642077): cyclic AMP-responsive element-binding protein 3 [K09048]
CREB3 (129650223): cyclic AMP-responsive element-binding protein 3 [K09048]
CREB3L4 (129654705): cyclic AMP-responsive element-binding protein 3 [K09048]
CREB3L2 (129659554): cyclic AMP-responsive element-binding protein 3 [K09048]
PPIF (129621244): peptidyl-prolyl isomerase F (cyclophilin D) [K09565; EC 5.2.1.8]
BBC3 (129631888): Bcl-2-binding component 3 [K10132]
KIF5B (129625505): kinesin family member 5 (plus-end-directed kinesin ATPase) [K10396; EC 5.6.1.3]
KIF5C (129646447): kinesin family member 5 (plus-end-directed kinesin ATPase) [K10396; EC 5.6.1.3]
KIF5A (129650270): kinesin family member 5 (plus-end-directed kinesin ATPase) [K10396; EC 5.6.1.3]
KLC3 (129631118): kinesin light chain [K10407]
KLC1 (129634169): kinesin light chain [K10407]
KLC4 (129645873): kinesin light chain [K10407]
KLC2 (129652300): kinesin light chain [K10407]
DNAH6 (129623196): dynein axonemal heavy chain [K10408]
DNAH10 (129630307): dynein axonemal heavy chain [K10408]
DNAH5 (129633045): dynein axonemal heavy chain [K10408]
DNAH1 (129634958): dynein axonemal heavy chain [K10408]
DNAH12 (129635213): dynein axonemal heavy chain [K10408]
DNAH3 (129637798): dynein axonemal heavy chain [K10408]
DNAH8 (129645939): dynein axonemal heavy chain [K10408]
DNAH7 (129646581): dynein axonemal heavy chain [K10408]
DNAH17 (129648706): dynein axonemal heavy chain [K10408]
DNAH9 (129649261): dynein axonemal heavy chain [K10408]
DNAH2 (129649325): dynein axonemal heavy chain [K10408]
DNAH14 (129654255): dynein axonemal heavy chain [K10408]
DNAH11 (129659007): dynein axonemal heavy chain [K10408]
DNAL1 (129621780): dynein axonemal light chain 1 [K10411]
DCTN2 (129650229): dynactin 2 [K10424]
DCTN4 (129635608): dynactin 4 [K10426]
DCTN5 (129638188): dynactin 5 [K10427]
DCTN6 (129643081): dynactin 6 [K10428]
129648598: dynein axonemal intermediate chain 2-like [K11143]
NDUFB11 (129638602): NADH dehydrogenase (ubiquinone) 1 beta subcomplex subunit 11 [K11351]
NDUFA12 (129655193): NADH dehydrogenase (ubiquinone) 1 alpha subcomplex subunit 12 [K11352]
NDUFA13 (129623096): NADH dehydrogenase (ubiquinone) 1 alpha subcomplex subunit 13 [K11353]
SIN3A (129633843): paired amphipathic helix protein Sin3a [K11644]
AP2A1 (129631190): AP-2 complex subunit alpha [K11824]
AP2A2 (129652189): AP-2 complex subunit alpha [K11824]
AP2B1 (129649646): AP-2 complex subunit beta-1 [K11825]
AP2M1 (129643797): AP-2 complex subunit mu-1 [K11826]
129659402: AP-2 complex subunit mu-1 [K11826]
AP2S1 (129631869): AP-2 complex subunit sigma-1 [K11827]
DLG4 (129649370): discs large protein 4 [K11828]
RCOR1 (129634422): REST corepressor 1 [K11829]
NRF1 (129659490): nuclear respiratory factor 1 [K11831]
VDAC2 (129620866): voltage-dependent anion channel protein 2 [K15040]
VDAC3 (129642969): voltage-dependent anion channel protein 3 [K15041]
ACTR1B (129622763): centractin [K16575]
ACTR1A (129636436): centractin [K16575]
ACTR10 (129621594): actin-related protein 10 [K16576]
RB1CC1 (129626675): RB1-inducible coiled-coil protein 1 [K17589]
ATG14 (129621561): beclin 1-associated autophagy-related key regulator [K17889]
ATG2B (129634362): autophagy-related protein 2 [K17906]
ATG2A (129652361): autophagy-related protein 2 [K17906]
WIPI2 (129637473): autophagy-related protein 18 [K17908]
WIPI1 (129648547): autophagy-related protein 18 [K17908]
ATG101 (129654357): autophagy-related protein 101 [K19730]
NRBF2 (129659195): nuclear receptor-binding factor 2 [K21246]
ULK1 (129629585): serine/threonine-protein kinase ULK1 [K21357; EC 2.7.11.1]
